Gluconeogenesis in Solemya elarraichensis gill symbiont

Class: Carbohydrate biosynthesis. Proteins placed by automatic annotation (unreviewed entries).

Member: pyruvate, water dikinase (EC 2.7.9.2). Genes: BOW52_03335 (A0A1T2LBD2)
  pyruvate + ATP + H2O = phosphoenolpyruvate + AMP + phosphate + 2 H(+) [RHEA:11364]
Member: glucose-6-phosphate isomerase (EC 5.3.1.9). Genes: pgi (BOW52_03010, A0A1T2LBS3)
  alpha-D-glucose 6-phosphate = beta-D-fructose 6-phosphate [RHEA:11816]
